Organism: Arabidopsis thaliana
Source: PlantRegMap
Method: promoter motif matches that lie in conserved elements or pass the FunTFBS conservation filter

Targets with a functional binding site (FunTFBS) (44):
ABCG13, ABCG38, AT1G04700, AT1G11370, AT1G23000, AT1G48990, AT1G49570, AT1G55690, AT2G41390, AT2G44798, AT3G05600, AT3G05602, AT3G14390, AT3G15300, AT3G26100, AT3G27025, AT4G28703, AT5G61610, AT5G61890, AT5G62800, ATCG00390, BETA-TIP, CLC-A, ESE1, Fh5,
GNL1, LAC16, MYB21, NAC014, NGA3, NUDT3, ORP1B, PIF7, rps4, SESA3, SESA5, TBL22, TCP4, TRM18, UBC17, UGT75B1, UPB1, UPS4, VAMP723

Targets with a motif in a conserved element (117):
ABCB17, AFB2, ALDH11A3, ALDH2C4, APL3, AT1G10657, AT1G13635, AT1G19968, AT1G20070, AT1G23074, AT1G29290, AT1G32710, AT1G33750, AT1G33760, AT1G50650, AT1G54860, AT1G54870, AT1G54890, AT1G66345, AT1G71170, AT1G71250, AT1G76210, AT2G01010, AT2G07684, AT2G07718,
AT2G07745, AT2G21810, AT2G24800, AT2G31035, AT2G42990, AT3G05320, AT3G10185, AT3G10900, AT3G12730, AT3G13840, AT3G20395, AT3G21371, AT3G21380, AT3G26380, AT3G30540, AT3G30580, AT3G41768, AT3G52440, AT3G54730, AT3G54940, AT3G55240, AT3G58300, AT3G62988, AT4G00750, AT4G03140,
AT4G11400, AT4G11610, AT4G18970, AT4G24760, AT4G28770, AT4G30410, AT4G33440, AT5G17980, AT5G27370, AT5G48940, AT5G52160, AT5G55650, AT5G56790, ATMG00590, ATMG00740, ATMG00750, ATR1, BGLU19, CCD7, CHX25, CKX3, CYP72C1, DOG1, DPBF2, DVL21,
ECT11, EDF3, EMB2743, ENH1, ERD5, ESP1, EXO70C2, FRO2, FUM2, GA20OX2, GDU2, GER3, GH9B17, GLYI8, HYH, KCS7, LOV1, LTP12, MIR156e, MIR169g, MIR169m, MIR169n, MYB37, NIP3;1, NRT2.4,
PETC, PLS, PPC2, RL3, RTFL18, RTFL21, RTFL22, SHP1, sks16, SOS5, TIM9, TIP3;1, TUB5, UFO, UMAMIT35, XTH6, ZFP6

Regulon: FUS3 targets
Transcription factor gene: AT3G26790
Family: B3
Product: AP2/B3-like transcriptional factor family protein
